Tetrahydrofolate interconversion in Fictibacillus aquaticus

Class: One-carbon metabolism. Proteins placed by automatic annotation (unreviewed entries).

Member: glycine hydroxymethyltransferase (EC 2.1.2.1). Genes: glyA (CGZ90_12175, A0A235F905)
  (6R)-5,10-methylene-5,6,7,8-tetrahydrofolate + glycine + H2O = (6S)-5,6,7,8-tetrahydrofolate + L-serine [RHEA:15481]
Member: formate--tetrahydrofolate ligase (EC 6.3.4.3). Genes: fhs (CGZ90_01995, A0A235FD33)
  (6S)-5,6,7,8-tetrahydrofolate + formate + ATP = (6R)-10-formyltetrahydrofolate + ADP + phosphate [RHEA:20221]
Member: methylenetetrahydrofolate dehydrogenase (NADP(+)) (EC 1.5.1.5); methenyltetrahydrofolate cyclohydrolase (EC 3.5.4.9). Genes: folD (CGZ90_00025, A0A235FAX1)
  (6R)-5,10-methylene-5,6,7,8-tetrahydrofolate + NADP(+) = (6R)-5,10-methenyltetrahydrofolate + NADPH [RHEA:22812]
  (6R)-5,10-methenyltetrahydrofolate + H2O = (6R)-10-formyltetrahydrofolate + H(+) [RHEA:23700]
